A KEGG organism pathway
Organism: Clostridioides difficile 630 (Prokaryotes > Bacteria > Clostridia > Clostridioides)
Derived from the reference map by orthology, which does not show that the pathway is active here.

Reaction sequence 1 (genes listed for only part of it):
1) GTP => 2,5-Diamino-6-(5-phospho-D-ribosylamino)pyrimidin-4(3H)-one. GTP + 4 H2O <=> Formate + 2,5-Diamino-6-(5-phospho-D-ribosylamino)pyrimidin-4(3H)-one + 2 Orthophosphate (R00425, EC 3.5.4.25). Catalysed by 3,4-dihydroxy 2-butanone 4-phosphate synthase / GTP cyclohydrolase II: ribBA (CD630_16980).
2) 2,5-Diamino-6-(5-phospho-D-ribosylamino)pyrimidin-4(3H)-one => 5-Amino-6-(5'-phosphoribosylamino)uracil. 2,5-Diamino-6-(5-phospho-D-ribosylamino)pyrimidin-4(3H)-one + H2O <=> 5-Amino-6-(5'-phosphoribosylamino)uracil + Ammonia (R03459, EC 3.5.4.26). Catalysed by diaminohydroxyphosphoribosylaminopyrimidine deaminase / 5-amino-6-(5-phosphoribosylamino)uracil reductase: ribD (CD630_17000).
3) 5-Amino-6-(5'-phosphoribosylamino)uracil => 5-Amino-6-(5'-phospho-D-ribitylamino)uracil. 5-Amino-6-(5'-phospho-D-ribitylamino)uracil + NADP+ <=> 5-Amino-6-(5'-phosphoribosylamino)uracil + NADPH + H+ (R03458, EC 1.1.1.193). Catalysed by diaminohydroxyphosphoribosylaminopyrimidine deaminase / 5-amino-6-(5-phosphoribosylamino)uracil reductase: ribD.
4) 5-Amino-6-(5'-phospho-D-ribitylamino)uracil => 5-Amino-6-(1-D-ribitylamino)uracil. Reaction R07280. No gene is listed for this step.
5) New starting compound: D-Ribulose 5-phosphate => L-3,4-Dihydroxybutan-2-one 4-phosphate. D-Ribulose 5-phosphate <=> L-3,4-Dihydroxybutan-2-one 4-phosphate + Formate (R07281, EC 4.1.99.12). Catalysed by 3,4-dihydroxy 2-butanone 4-phosphate synthase / GTP cyclohydrolase II: ribBA.
6) 5-Amino-6-(1-D-ribitylamino)uracil + L-3,4-Dihydroxybutan-2-one 4-phosphate => 6,7-Dimethyl-8-(D-ribityl)lumazine. 5-Amino-6-(1-D-ribitylamino)uracil + L-3,4-Dihydroxybutan-2-one 4-phosphate <=> 6,7-Dimethyl-8-(D-ribityl)lumazine + 2 H2O + Orthophosphate (R04457, EC 2.5.1.78). Catalysed by 6,7-dimethyl-8-ribityllumazine synthase: ribH (CD630_16970).
7) 6,7-Dimethyl-8-(D-ribityl)lumazine => Riboflavin. 2 6,7-Dimethyl-8-(D-ribityl)lumazine <=> Riboflavin + 5-Amino-6-(1-D-ribitylamino)uracil (R00066, EC 2.5.1.9). Catalysed by riboflavin synthase: ribE (CD630_16990).
8) Riboflavin => FMN. ATP + Riboflavin <=> ADP + FMN (R00549, EC 2.7.1.26). Catalysed by riboflavin kinase / FMN adenylyltransferase: ribC (CD630_13150).
9) FMN => FAD. ATP + FMN <=> Diphosphate + FAD (R00161, EC 2.7.7.2). Catalysed by riboflavin kinase / FMN adenylyltransferase: ribC.

Further reactions:
* Dimethylallyl diphosphate => Dimethylallyl phosphate. Dimethylallyl diphosphate + H2O <=> Dimethylallyl phosphate + Orthophosphate (R12896, EC 3.6.1.-). Catalysed by ADP-ribose diphosphatase: nudF (CD630_12200), CD630_17650.
* Prenol => Dimethylallyl phosphate. Prenol + ATP <=> Dimethylallyl phosphate + ADP (R12897, EC 2.7.1.-). Catalysed by hydroxyethylthiazole kinase: thiM (CD630_16000).

This pathway is Riboflavin metabolism - Clostridioides difficile 630.
KEGG pathway cdf00740
Class: Metabolism > Metabolism of cofactors and vitamins
